MapMan bin: tetrapyrrole synthesis > heme oxygenase
Species: Eucalyptus grandis
Database: MapMan bin assignment (MapMan 3, Phytozome 201)
Identifier: 19.21
Parent bin: tetrapyrrole synthesis

Genes assigned to this bin (2):
- LOC104438538 (heme oxygenase 1, chloroplastic)
- LOC104449343 (probable inactive heme oxygenase 2, chloroplastic)
